Organism: Ceuthmochares aereus. Proteins placed by automatic annotation (unreviewed entries).

Other members. Genes: Elp4 (CEUAER_R11314, A0A7L4JRU4), Elp2 (CEUAER_R00909, A0A7L4JVR6), Elp1 (CEUAER_R02072, A0A7L4K2G1), Urm1 (CEUAER_R01497, A0A7L4K4B4)

Pathway: 5-methoxycarbonylmethyl-2-thiouridine-tRNA biosynthesis (trna modification) in Ceuthmochares aereus.
